Organism: Sclerotinia borealis F-4128. Proteins placed by automatic annotation (unreviewed entries).

Sub-pathway: L-serine from 3-phospho-D-glycerate
Step 1 of 3: phosphoglycerate dehydrogenase (EC 1.1.1.95). Genes: SBOR_7090 (W9C9P7)
  (2R)-3-phosphoglycerate + NAD(+) = 3-phosphooxypyruvate + NADH + H(+) [RHEA:12641]
Step 2 of 3: phosphoserine transaminase (EC 2.6.1.52). Genes: SBOR_6061 (W9CCM6)
  O-phospho-L-serine + 2-oxoglutarate = 3-phosphooxypyruvate + L-glutamate [RHEA:14329]
  4-(phosphooxy)-L-threonine + 2-oxoglutarate = (R)-3-hydroxy-2-oxo-4-phosphooxybutanoate + L-glutamate [RHEA:16573]

Not placed at a step:
Other members. Genes: SBOR_9244 (W9C0Q3)

Pathway: L-serine biosynthesis (amino-acid biosynthesis) in Sclerotinia borealis F-4128.
